One subsystem of AGORA2 Lactobacillus animalis ERR2221327, a genome-scale metabolic model of Lactobacillus animalis ERR2221327, version 2.01: 17 reactions and 16 genes.
Reactions are grouped by the subsystem they have in other AGORA2 strains.

1. Deoxyribokinase, EC 2.7.1.15
   ATP + 2-deoxy-D-ribose => 2-deoxy-D-ribose 5-phosphate(2-) + ADP + H+  (cytoplasm)
   Genes: ERR2221327.contigs.RAST.CDS.135 or ERR2221327.contigs.RAST.CDS.1396 or ERR2221327.contigs.RAST.CDS.1059
   Rhea 30874; KEGG R02750; MetaNetX MNXR97781

2. 2-Deoxy-D-ribose-5-phosphate acetaldehyde-lyase, EC 4.1.2.4
   2-deoxy-D-ribose 5-phosphate(2-) <=> Acetaldehyde + Glyceraldehyde 3-phosphate  (cytoplasm)
   Genes: ERR2221327.contigs.RAST.CDS.287
   MetaNetX MNXR50871

3. Transaldolase, EC 2.2.1.2
   Glyceraldehyde 3-phosphate + Sedoheptulose 7-phosphate <=> D-Erythrose 4-phosphate + D-Fructose 6-phosphate  (cytoplasm)
   Genes: ERR2221327.contigs.RAST.CDS.822
   KEGG R01827; MetaNetX MNXR104715

4. Sedoheptulose 1,7-bisphosphate D-glyceraldehyde-3-phosphate-lyase, EC 4.1.2.13
   Sedoheptulose 1,7-bisphosphate <=> Dihydroxyacetone phosphate + D-Erythrose 4-phosphate  (cytoplasm)
   Genes: ERR2221327.contigs.RAST.CDS.155
   MetaNetX MNXR2186

5. 2-Deoxy-D-Ribose 1-Phosphate 1, 5-Phosphomutase Ec:5.4.2.7
   2-Deoxy-D-ribose 1-phosphate <=> 2-deoxy-D-ribose 5-phosphate(2-)  (cytoplasm)
   Genes: ERR2221327.contigs.RAST.CDS.288
   MetaNetX MNXR4396

6. beta-D-Glucose-6-phosphateNADP+ 1-oxoreductase, EC 1.1.1.49
   beta-D-glucose 6-phosphate + NADP+ <=> 6-phospho-D-glucono-1,5-lactone + H+ + NADPH  (cytoplasm)
   Genes: ERR2221327.contigs.RAST.CDS.236
   MetaNetX MNXR2456

7. 6-Phosphogluconolactonase, EC 3.1.1.31
   6-phospho-D-glucono-1,5-lactone + H2O => 6-Phospho-D-gluconate + H+  (cytoplasm)
   Genes: ERR2221327.contigs.RAST.CDS.523
   Rhea 12559; KEGG R02035; MetaNetX MNXR102539

8. Phosphogluconate Dehydrogenase, EC 1.1.1.351, 1.1.1.44
   6-Phospho-D-gluconate + NADP+ => CO2 + NADPH + D-ribulose 5-phosphate(2-)  (cytoplasm)
   Genes: ERR2221327.contigs.RAST.CDS.1866
   Rhea 10119; KEGG R01528; MetaNetX MNXR100389

9. Ribulose 5-Phosphate 3-Epimerase, EC 5.1.3.1
   D-ribulose 5-phosphate(2-) <=> D-xylulose 5-phosphate(2-)  (cytoplasm)
   Genes: ERR2221327.contigs.RAST.CDS.1373
   KEGG R01529; MetaNetX MNXR104083

10. D-Xylulose 5-phosphate D-glyceraldehyde-3-phosphate-lyase, EC 4.1.2.22
   phosphate + D-xylulose 5-phosphate(2-) => Acetyl phosphate + Glyceraldehyde 3-phosphate + H2O  (cytoplasm)
   Genes: ERR2221327.contigs.RAST.CDS.843
   MetaNetX MNXR79509

11. Ribose-5-Phosphate Isomerase, EC 5.3.1.6
   alpha-D-Ribose 5-phosphate <=> D-ribulose 5-phosphate(2-)  (cytoplasm)
   Genes: ERR2221327.contigs.RAST.CDS.92
   MetaNetX MNXR104084

12. phosphogluconate dehydrogenase, NAD-dependent
   6-Phospho-D-gluconate + NAD+ => CO2 + NADH + D-ribulose 5-phosphate(2-)  (cytoplasm)
   Genes: ERR2221327.contigs.RAST.CDS.1866
   MetaNetX MNXR22552

13. glucose 6-phosphate dehydrogenase
   D-Glucose 6-phosphate + NADP+ => 6-phospho-D-glucono-1,5-lactone + H+ + NADPH  (cytoplasm)
   Genes: ERR2221327.contigs.RAST.CDS.236

14. ATPSedoheptulose 7-phosphate 1-phosphotransferase, EC 2.7.1.11
   ATP + Sedoheptulose 7-phosphate => ADP + H+ + Sedoheptulose 1,7-bisphosphate  (cytoplasm)
   Genes: ERR2221327.contigs.RAST.CDS.321
   MetaNetX MNXR4174

15. Phosphopentomutase, EC 5.4.2.-, 5.4.2.2, 5.4.2.7
   alpha-D-Ribose 1-phosphate <=> alpha-D-Ribose 5-phosphate  (cytoplasm)
   Genes: ERR2221327.contigs.RAST.CDS.288
   MetaNetX MNXR103115

16. Phosphoribosylpyrophosphate Synthetase, EC 2.7.6.1
   ATP + alpha-D-Ribose 5-phosphate <=> AMP + H+ + 5-Phospho-alpha-D-ribose 1-diphosphate  (cytoplasm)
   Genes: ERR2221327.contigs.RAST.CDS.1012 or ERR2221327.contigs.RAST.CDS.381
   MetaNetX MNXR103215

17. Ribokinase, EC 2.7.1.15
   ATP + D-ribose => ADP + H+ + alpha-D-Ribose 5-phosphate  (cytoplasm)
   Genes: ERR2221327.contigs.RAST.CDS.1396 or ERR2221327.contigs.RAST.CDS.1059 or ERR2221327.contigs.RAST.CDS.135
   MetaNetX MNXR103431

Subsystem: Pentose phosphate pathway